AGORA2 Anaerobiospirillum succiniciproducens DSM 640001: Plant polysaccharide degradation
Organism: Anaerobiospirillum succiniciproducens DSM 640001
3 reactions.

1. Inulin degradation by beta-2->1-fructanase (INULINASE)
   29 H2O + Chicory inulin → 29 D-Fructose + D-glucose  (cytosol)

2. Raffinose galactohydrolase (RAFGH), EC 3.2.1.22
   H2O + Raffinose → D-Galactose + Sucrose  (cytosol)

3. sucrose hydrolyzing enzyme (SUCR), EC 3.2.1.26
   H2O + Sucrose → D-Fructose + D-glucose  (cytosol)